Organism: Calamus simplicifolius
Source: MapMan bin assignment (PLAZA 5.0)

Genes assigned to this bin (4):
CALSI_Maker00036370, CALSI_Maker00017201, CALSI_Maker00009774, CALSI_Maker00000336

MapMan bin: Cellular respiration > glycolysis > cytosolic glycolysis > phosphofructokinase activities > ATP-dependent phosphofructokinase
Identifier: 2.1.1.1.1
Parent bin: Cellular respiration > glycolysis > cytosolic glycolysis > phosphofructokinase activities
